Base excision repair - Halarchaeum sp. CBA1220
KEGG pathway halr03410
Organism: Halarchaeum sp. CBA1220 (Prokaryotes > Archaea > Methanobacteriota > Halarchaeum)
The steps and any description are KEGG's general ones. This genome's genes are matched to them by orthology.
Class: Genetic Information Processing > Replication and repair

[Genes]
EFA46_010520: DNA-3-methyladenine glycosylase 2 family protein [K03660; EC 3.2.2.-, 4.2.99.18]
EFA46_006840: endonuclease III [K10773; EC 3.2.2.-, 4.2.99.18]
nth (EFA46_007510): endonuclease III [K10773; EC 3.2.2.-, 4.2.99.18]
EFA46_000235: A/G-specific adenine glycosylase [K03575; EC 3.2.2.31]
EFA46_003550: DNA polymerase sliding clamp [K04802]
EFA46_005365: hypothetical protein [K04802]
EFA46_015330: DNA polymerase sliding clamp [K04802]
fen (EFA46_008855): flap endonuclease-1 [K04799; EC 3.1.-.-]
EFA46_009500: ATP-dependent DNA ligase [K10747; EC 6.5.1.1, 6.5.1.6, 6.5.1.7]
EFA46_000395: DNA-3-methyladenine glycosylase 2 family protein [K01247; EC 3.2.2.21]
EFA46_002790: uracil-DNA glycosylase [K21929; EC 3.2.2.27]
EFA46_003540: uracil-DNA glycosylase [K21929; EC 3.2.2.27]
EFA46_007210: uracil-DNA glycosylase [K21929; EC 3.2.2.27]
EFA46_010340: uracil-DNA glycosylase [K21929; EC 3.2.2.27]
EFA46_005585: deoxyribonuclease IV [K01151; EC 3.1.21.2]
EFA46_004425: DHH family phosphoesterase [K07462; EC 3.1.-.-]
ligA (EFA46_004190): NAD-dependent DNA ligase LigA [K01972; EC 6.5.1.2]
